One subsystem of EMBL GEMs Rhodanobacter spathiphylli B39, a genome-scale metabolic model of Rhodanobacter spathiphylli B39: 93 reactions and 54 genes.
The model file names no subsystems; reactions are grouped by the subsystem or pathway that their identifiers have in BiGG, VMH, KEGG or MetaCyc, so a group may be only a fragment of its pathway.

reaction | equation | compartment | EC | gene rule | PMID
2',3'-cyclic-nucleotide phosphodiesterase (UMP) (periplasm) | 2',3'-Cyclic UMP + H2O => 3'-UMP + H+ | periplasm | 3.1.4.16 | WP_007804394.1 | -
3'-nucleotidase (UMP) (periplasm) | 3'-UMP + H2O => Phosphate + Uridine | periplasm | 3.1.3.6 | WP_007804394.1 | -
2',3'-cyclic-nucleotide phosphodiesterase (CMP) (periplasm) | 2',3'-Cyclic CMP + H2O => 3'-cmp + H+ | periplasm | 3.1.4.16 | WP_007804394.1 | -
3'-nucleotidase (CMP) (periplasm) | 3'-cmp + H2O => Cytidine + Phosphate | periplasm | 3.1.3.6 | WP_007804394.1 | -
2',3'-cyclic-nucleotide phosphodiesterase (AMP) (periplasm) | 2',3'-Cyclic AMP + H2O => 3'-AMP + H+ | periplasm | 3.1.4.16 | WP_007804394.1 | -
3'-nucleotidase (AMP) (periplasm) | 3'-AMP + H2O => Adenosine + Phosphate | periplasm | 3.1.3.6 | WP_007804394.1 | -
2',3'-cyclic-nucleotide phosphodiesterase (GMP) (periplasm) | 2',3'-Cyclic GMP + H2O => 3'-GMP + H+ | periplasm | 3.1.4.16 | WP_007804394.1 | -
3'-nucleotidase (GMP) (periplasm) | 3'-GMP + H2O => Guanosine + Phosphate | periplasm | 3.1.3.6 | WP_007804394.1 | -
Adenylate kinase | AMP + ATP <=> 2 ADP | cytosol | 2.7.4.3 | WP_040672980.1 | -
Adentylate kinase (GTP) | AMP + GTP <=> ADP + GDP | cytosol | 2.7.4.4 | WP_040672980.1 | -
Adenylate cyclase | ATP => CAMP + Diphosphate | cytosol | 4.6.1.1 | WP_007807252.1 | -
3',5'-cyclic-nucleotide phosphodiesterase | CAMP + H2O => AMP + H+ | cytosol | 3.1.4.53 | WP_007804864.1 | -
ADPribose diphosphatase | ADPribose + H2O => AMP + 2 H+ + Alpha-D-Ribose 5-phosphate | cytosol | 3.6.1.13 | WP_007809604.1 or WP_040673263.1 | -
AMP nucleosidase | AMP + H2O => Adenine + Alpha-D-Ribose 5-phosphate | cytosol | 3.2.2.4 | WP_007809973.1 | -
Adenine deaminase | Adenine + H+ + H2O => Hypoxanthine + Ammonium | cytosol | 3.5.4.2 | WP_007806251.1 | -
Hypoxanthine dehydrogenase | H2O + Hypoxanthine + NAD+ => H+ + NADH + Xanthine | cytosol | 1.17.1.4 | WP_007805594.1 | -
Purine-nucleoside phosphorylase (Xanthosine) | Phosphate + Xanthosine <=> Alpha-D-Ribose 1-phosphate + Xanthine | cytosol | 2.4.2.1 | - | -
Purine-nucleoside phosphorylase (Guanosine) | Guanosine + Phosphate <=> Guanine + Alpha-D-Ribose 1-phosphate | cytosol | 2.4.2.15 | - | -
Guanine phosphoribosyltransferase | Guanine + 5-Phospho-alpha-D-ribose 1-diphosphate => GMP + Diphosphate | cytosol | 2.4.2.8 | WP_007805349.1 | -
Guanylate kinase (GMP:ATP) | ATP + GMP <=> ADP + GDP | cytosol | 2.7.4.8 | WP_040673107.1 | -
5'-nucleotidase (GMP) | GMP + H2O => Guanosine + Phosphate | cytosol | 3.1.3.5 | WP_040673445.1 | -
Guanosine kinase | ATP + Guanosine => ADP + GMP + H+ | cytosol | 2.7.1.73 | - | -
Xanthine dehydrogenase | H2O + NAD+ + Xanthine => H+ + NADH + Urate | cytosol | 1.17.1.4 | WP_007805594.1 | -
Hypoxanthine phosphoribosyltransferase (Hypoxanthine) | Hypoxanthine + 5-Phospho-alpha-D-ribose 1-diphosphate => IMP + Diphosphate | cytosol | 2.4.2.8 | WP_007805349.1 | -
5'-nucleotidase (IMP) | H2O + IMP => Inosine + Phosphate | cytosol | 3.1.3.5 | WP_040673445.1 | -
Inosine hydrolase | H2O + Inosine => Hypoxanthine + D-Ribose | cytosol | 3.2.2.8 | WP_007807228.1 | -
Purine-nucleoside phosphorylase (Deoxyinosine) | Deoxyinosine + Phosphate <=> 2-Deoxy-D-ribose 1-phosphate + Hypoxanthine | cytosol | 2.4.2.4 | - | -
Deoxyuridine phosphorylase | Deoxyuridine + Phosphate <=> 2-Deoxy-D-ribose 1-phosphate + Uracil | cytosol | 2.4.2.4 | - | -
Uracil phosphoribosyltransferase | 5-Phospho-alpha-D-ribose 1-diphosphate + Uracil => Diphosphate + UMP | cytosol | 2.4.2.9 | WP_007804504.1 | -
5'-nucleotidase (UMP) | H2O + UMP => Phosphate + Uridine | cytosol | 3.1.3.5 | WP_007808315.1 or WP_007809231.1 or WP_040673445.1 | -
UMP kinase | ATP + UMP <=> ADP + UDP | cytosol | 2.7.4.4 | WP_007804467.1 or WP_007805433.1 | -
Adenine phosphoribosyltransferase | Adenine + 5-Phospho-alpha-D-ribose 1-diphosphate => AMP + Diphosphate | cytosol | 2.4.2.8 | WP_007808435.1 | -
Ap4A synthetase | 2 ATP + H+ => P1,P4-Bis(5'-adenosyl) tetraphosphate + Diphosphate | cytosol | 2.7.7 | WP_007808906.1 | -
Ap4A hydrolase | P1,P4-Bis(5'-adenosyl) tetraphosphate + H2O => 2 ADP + 2 H+ | cytosol | 3.6.1.41 | WP_007809415.1 | -
ATP amine hydrolysis (spontaneous) | ATP + H+ + H2O => ITP + Ammonium | cytosol | 3.5.4.18 | none (spontaneous) | -
Adentylate kinase (ITP) | AMP + ITP <=> ADP + IDP | cytosol | - | WP_040672980.1 | -
Nucleoside-triphosphatase (ITP) | H2O + ITP => H+ + IDP + Phosphate | cytosol | 3.6.1.5 | WP_007808783.1 | -
Nucleoside triphosphate pyrophosphorylase (itp) | H2O + ITP => H+ + IMP + Diphosphate | cytosol | 3.6.1.8 | WP_007807247.1 | -
Cytosine deaminase | Cytosine + H+ + H2O => Ammonium + Uracil | cytosol | 3.5.4.1 | WP_040673423.1 | -
Cytidylate kinase (CMP) | ATP + CMP <=> ADP + CDP | cytosol | 2.7.4.25 | WP_007805433.1 | -
Nucleoside-diphosphate kinase (ATP:CDP) | ATP + CDP <=> ADP + CTP | cytosol | 2.7.4.6 | WP_007808857.1 | -
Nucleoside-triphosphatase (CTP) | CTP + H2O => CDP + H+ + Phosphate | cytosol | 3.6.1.5 | WP_007808783.1 | -
Ribonucleoside-diphosphate reductase (CDP) | CDP + Reduced thioredoxin => DCDP + H2O + Oxidized thioredoxin | cytosol | 1.17.4.1 | WP_007808139.1 or WP_007809238.1 or (WP_007804245.1 and WP_007804249.1) | -
Cytidylate kinase (dCMP) | ATP + DCMP <=> ADP + DCDP | cytosol | 2.7.4.25 | WP_007805433.1 | -
Nucleoside-diphosphate kinase (ATP:dCDP) | ATP + DCDP <=> ADP + DCTP | cytosol | 2.7.4.6 | WP_007808857.1 | -
DCTP deaminase | DCTP + H+ + H2O => DUTP + Ammonium | cytosol | 3.5.4.13 | WP_007804983.1 | -
DUTP diphosphatase | DUTP + H2O => DUMP + H+ + Diphosphate | cytosol | 3.6.1.23 | WP_007810519.1 | -
5'-nucleotidase (dUMP) | DUMP + H2O => Deoxyuridine + Phosphate | cytosol | 3.1.3.89 | WP_007808315.1 or WP_007809231.1 or WP_040673445.1 | -
Deoxyuridine kinase (ATP:Deoxyuridine) | ATP + Deoxyuridine => ADP + DUMP + H+ | cytosol | 2.7.1.21 | WP_007810378.1 | -
Thymidylate synthase | DUMP + 5,10-Methylenetetrahydrofolate => 7,8-Dihydrofolate + DTMP | cytosol | 2.1.1.45 | WP_007805429.1 or WP_007809544.1 | -
DTMP kinase | ATP + DTMP <=> ADP + DTDP | cytosol | 2.7.4.9 | WP_007805193.1 | -
Nucleoside-diphosphate kinase (ATP:dTDP) | ATP + DTDP <=> ADP + DTTP | cytosol | 2.7.4.6 | WP_007808857.1 | -
Nucleoside triphosphate pyrophosphorylase (dttp) | DTTP + H2O => DTMP + H+ + Diphosphate | cytosol | 3.6.1.19 | WP_007809601.1 | -
5'-nucleotidase (dTMP) | DTMP + H2O => Phosphate + Thymidine | cytosol | 3.1.3.89 | WP_007808315.1 or WP_007809231.1 or WP_040673445.1 | -
Thymidine kinase (ATP:thymidine) | ATP + Thymidine => ADP + DTMP + H+ | cytosol | 2.7.1.21 | WP_007810378.1 | -
Uridylate kinase (dUMP) | ATP + DUMP <=> ADP + DUDP | cytosol | 2.7.4.9 | WP_007804467.1 | -
Nucleoside-diphosphate kinase (ATP:dUDP) | ATP + DUDP <=> ADP + DUTP | cytosol | 2.7.4.6 | WP_007808857.1 | -
Nucleoside triphosphate pyrophosphorylase (dctp) | DCTP + H2O => DCMP + H+ + Diphosphate | cytosol | 3.6.1.65 | WP_007809601.1 | -
5'-nucleotidase (dCMP) | DCMP + H2O => Deoxycytidine + Phosphate | cytosol | 3.1.3.89 | WP_040673445.1 | -
Deoxycytidine deaminase | Deoxycytidine + H+ + H2O => Deoxyuridine + Ammonium | cytosol | 3.5.4.5 | WP_007809488.1 | -
Nucleoside triphosphate pyrophosphorylase (ctp) | CTP + H2O => CMP + H+ + Diphosphate | cytosol | 3.6.1.8 | WP_007809601.1 | -
Ribonucleoside-triphosphate reductase (CTP) (flavodoxin) | CTP + Flavodoxin (reduced) - obsolete => DCTP + H2O + Flavodoxin (oxidized) - obsolete | cytosol | - | - | -
Diguanylate cyclase | 2 GTP => 2 Diphosphate + Cyclic diguanosine monophosphate | cytosol | - | WP_007804380.1 or WP_007804909.1 or WP_007805320.1 or WP_007805613.1 or WP_007808985.1 or WP_007809131.1 or WP_007809405.1 or WP_007809406.1 or WP_007809445.1 or WP_007810552.1 or WP_040673196.1 or WP_040673330.1 or WP_083845934.1 | -
GTP amine hydrolysis (spontaneous) | GTP + H+ + H2O => Ammonium + XTP | cytosol | - | none (spontaneous) | -
Nucleoside triphosphate pyrophosphorylase (xtp) | H2O + XTP => H+ + Diphosphate + Xanthosine 5'-phosphate | cytosol | 3.6.1.66 | WP_007807247.1 | -
5'-nucleotidase (XMP) | H2O + Xanthosine 5'-phosphate => Phosphate + Xanthosine | cytosol | 3.1.3.5 | WP_040673445.1 | -
Xanthosine hydrolase | H2O + Xanthosine => D-Ribose + Xanthine | cytosol | 3.2.2.1 | WP_007807228.1 | -
Linear diguanylate phosphodiesterase | H2O + 5-Phosphoguanylyl(3->5)guanosine => 2 GMP + H+ | cytosol | - | - | -
Nucleoside-diphosphate kinase (ATP:GDP) | ATP + GDP <=> ADP + GTP | cytosol | 2.7.4.6 | WP_007808857.1 | -
Nucleoside-diphosphate kinase (ATP:UDP) | ATP + UDP <=> ADP + UTP | cytosol | 2.7.4.6 | WP_007808857.1 | -
Nucleoside triphosphate pyrophosphorylase (utp) | H2O + UTP => H+ + Diphosphate + UMP | cytosol | 3.6.1.8 | WP_007809601.1 | -
Nicotinate-nucleotide adenylyltransferase | ATP + H+ + Nicotinate D-ribonucleotide <=> Deamino-NAD+ + Diphosphate | cytosol | 2.7.7.18 | WP_007804649.1 | -
5'-nucleotidase (CMP) | CMP + H2O => Cytidine + Phosphate | cytosol | 3.1.3.91 | WP_040673445.1 | -
Cytidine deaminase | Cytidine + H+ + H2O => Ammonium + Uridine | cytosol | 3.5.4.5 | WP_007809488.1 | -
5'-nucleotidase (AMP) | AMP + H2O => Adenosine + Phosphate | cytosol | 3.1.3.5 | WP_040673445.1 | -
Adenosine kinase | Adenosine + ATP => ADP + AMP + H+ | cytosol | 2.7.1.74 | WP_007810450.1 or WP_040672980.1 | -
Nucleoside-triphosphatase (GTP) | GTP + H2O => GDP + H+ + Phosphate | cytosol | 3.6.5.6 | WP_007808783.1 | -
Nucleoside triphosphate pyrophosphorylase (gtp) | GTP + H2O => GMP + H+ + Diphosphate | cytosol | 3.6.1.8 | WP_007809540.1 or WP_007809601.1 | -
Nucleoside triphosphate pyrophosphorylase (atp) | ATP + H2O => AMP + H+ + Diphosphate | cytosol | 3.6.1.8 | WP_007809601.1 | -
Ribonucleoside-diphosphate reductase (ADP) | ADP + Reduced thioredoxin => DADP + H2O + Oxidized thioredoxin | cytosol | 1.17.4.1 | WP_007808139.1 or WP_007809238.1 or (WP_007804245.1 and WP_007804249.1) | -
Deoxyadenylate kinase | ATP + DAMP <=> ADP + DADP | cytosol | 2.7.4.3 | WP_007806795.1 or WP_040672980.1 | -
Nucleoside-diphosphate kinase (ATP:dADP) | ATP + DADP <=> ADP + DATP | cytosol | 2.7.4.6 | WP_007808857.1 | -
DATP amine hydrolysis (spontaneous) | DATP + H+ + H2O => DITP + Ammonium | cytosol | - | none (spontaneous) | -
Nucleoside triphosphate pyrophosphorylase (ditp) | DITP + H2O => DIMP + H+ + Diphosphate | cytosol | 3.6.1.66 | WP_007807247.1 | -
5'-nucleotidase (dIMP) | DIMP + H2O => Deoxyinosine + Phosphate | cytosol | - | WP_040673445.1 | -
Nucleoside triphosphate pyrophosphorylase (datp) | DATP + H2O => DAMP + H+ + Diphosphate | cytosol | 3.6.1.19 | WP_007809601.1 | -
5'-nucleotidase (dAMP) | DAMP + H2O => Deoxyadenosine + Phosphate | cytosol | 3.1.3.89 | WP_040673445.1 | -
Ribonucleoside-diphosphate reductase (GDP) | GDP + Reduced thioredoxin => DGDP + H2O + Oxidized thioredoxin | cytosol | 1.17.4.1 | WP_007808139.1 or WP_007809238.1 or (WP_007804245.1 and WP_007804249.1) | -
Deoxyguanylate kinase (dGMP:ATP) | ATP + DGMP <=> ADP + DGDP | cytosol | 2.7.4.8 | WP_040673107.1 | -
Nucleoside-diphosphate kinase (ATP:dGDP) | ATP + DGDP <=> ADP + DGTP | cytosol | 2.7.4.6 | WP_007808857.1 | -
Nucleoside triphosphate pyrophosphorylase (dgtp) | DGTP + H2O => DGMP + H+ + Diphosphate | cytosol | 3.6.1.19 | WP_007809540.1 or WP_007809601.1 | -
5'-nucleotidase (dGMP) | DGMP + H2O => Deoxyguanosine + Phosphate | cytosol | 3.1.3.89 | WP_040673445.1 | -
Ribonucleoside-diphosphate reductase (UDP) | Reduced thioredoxin + UDP => DUDP + H2O + Oxidized thioredoxin | cytosol | 1.17.4.1 | WP_007808139.1 or WP_007809238.1 or (WP_007804245.1 and WP_007804249.1) | -

Subsystem: Nucleotide Salvage Pathway